# RNA processing > organelle machinery > pre-mRNA splicing > mitochondrial RNA splicing > group-II intron splicing > splicing factor (MISF74)

Organism: Arabidopsis thaliana
Source: MapMan bin assignment (PLAZA 5.0)

Genes assigned to this bin (1):
- AT4G01400 (oligomeric golgi complex subunit-like protein)

Identifier: 16.11.4.2.1.12
Parent bin: RNA processing > organelle machinery > pre-mRNA splicing > mitochondrial RNA splicing > group-II intron splicing
